9685 (GEMsforTrophicLevels): Nicotinate and nicotinamide metabolism
Organism: Felis catus
34 reactions and 45 genes.

1. HMR_0712, EC 1.1.1.42
   isocitrate + NADP+ => AKG + CO2 + NADPH  (peroxisome)
   Genes: ENSFCAG00000003976 or ENSFCAG00000027219
   Evidence: PMID 15173171, 10521434

2. HMR_3992, EC 1.6.2.2
   2 ferricytochrome B5 + NADH <=> 2 ferrocytochrome B5 + H+ + NAD+  (cytosol)
   Genes: ENSFCAG00000006443 or ENSFCAG00000024309 or ENSFCAG00000033687 or ENSFCAG00000037586 or ENSFCAG00000042605
   Evidence: PMID 2500149, 6841358, 7294831, 8143727

3. HMR_4228, EC 1.13.11.6
   3-hydroxyanthranilate + O2 => 2-amino-3-carboxymuconate semialdehyde + H+  (cytosol)
   Genes: ENSFCAG00000000276
   Evidence: PMID 12007609

4. HMR_4263, EC 3.6.1.22
   H2O + NAD+ => AMP + 2 H+ + nicotinamide D-ribonucleotide  (cytosol)
   Genes: ENSFCAG00000013687

5. HMR_4259, EC 3.5.1.42
   H2O + nicotinamide D-ribonucleotide => H+ + NH3 + nicotinate ribonucleotide  (cytosol)
   Evidence: PMID 7021549

6. HMR_4252, EC 3.1.3.5
   H2O + nicotinate ribonucleotide => nicotinate D-ribonucleoside + Pi  (cytosol)
   Genes: ENSFCAG00000006025 or ENSFCAG00000006909 or ENSFCAG00000007025 or ENSFCAG00000007537 or ENSFCAG00000010773 or ENSFCAG00000013705 or ENSFCAG00000023499 or ENSFCAG00000033451 or ENSFCAG00000037840 or ENSFCAG00000042125
   Evidence: PMID 11690631, 17405878, 6284244, 7999131

7. HMR_4253
   ATP + nicotinate D-ribonucleoside => ADP + H+ + nicotinate ribonucleotide  (cytosol)
   Genes: ENSFCAG00000035848

8. HMR_4254, EC 2.4.2.11
   H+ + nicotinate + PRPP <=> nicotinate ribonucleotide + PPi  (cytosol)
   Genes: ENSFCAG00000001037
   Evidence: PMID 17604275

9. HMR_4257, EC 2.7.7.1, 2.7.7.18
   ATP + H+ + nicotinate ribonucleotide <=> deamido-NAD + PPi  (cytosol)
   Genes: ENSFCAG00000003696 or ENSFCAG00000035521 or ENSFCAG00000046056

10. HMR_4255, EC 3.6.1.22, 3.6.1.9
   deamido-NAD + H2O => AMP + 2 H+ + nicotinate ribonucleotide  (cytosol)
   Genes: ENSFCAG00000013687 or ENSFCAG00000014130 or ENSFCAG00000029427
   Evidence: PMID 11579996, 11946484

11. HMR_4260, EC 6.3.5.1
   ATP + deamido-NAD + glutamine + H2O => AMP + glutamate + H+ + NAD+ + PPi  (cytosol)
   Genes: ENSFCAG00000004116
   Evidence: PMID 11947665, 12547821, 2107886

12. HMR_4261, EC 6.3.5.1
   ATP + deamido-NAD + NH3 => AMP + NAD+ + PPi  (cytosol)
   Genes: ENSFCAG00000004116

13. HMR_4662, EC 2.4.2.1
   nicotinate D-ribonucleoside + Pi => H+ + nicotinate + ribose-1-phosphate  (cytosol)
   Genes: ENSFCAG00000006934
   Evidence: PMID 2301, 37803

14. HMR_8791, EC 2.4.2.1
   H+ + nicotinamide + ribose-1-phosphate <=> nicotinamide ribonucleoside + Pi  (cytosol)
   Genes: ENSFCAG00000006934

15. HMR_4265, EC 2.7.1.22
   ATP + nicotinamide ribonucleoside => ADP + H+ + nicotinamide D-ribonucleotide  (cytosol)
   Genes: ENSFCAG00000035848

16. HMR_4262, EC 2.4.2.12
   nicotinamide D-ribonucleotide + PPi <=> H+ + nicotinamide + PRPP  (cytosol)
   Genes: ENSFCAG00000015639
   Evidence: PMID 12555668, 1443581, 14612543, 4344987, 6176238

17. HMR_4251, EC 2.4.2.19
   2 H+ + PRPP + quinolinate => CO2 + nicotinate ribonucleotide + PPi  (cytosol)
   Genes: ENSFCAG00000024436
   Evidence: PMID 17868694

18. HMR_4264, EC 3.1.3.5
   H2O + nicotinamide D-ribonucleotide => nicotinamide ribonucleoside + Pi  (cytosol)
   Genes: ENSFCAG00000006025 or ENSFCAG00000006909 or ENSFCAG00000007025 or ENSFCAG00000007537 or ENSFCAG00000010773 or ENSFCAG00000013705 or ENSFCAG00000023499 or ENSFCAG00000033451 or ENSFCAG00000042125

19. Nicotinamide-Nucleotide Adenylyltransferase (NMNATr), EC 2.7.4.6
   ATP + H+ + nicotinamide D-ribonucleotide => NAD+ + PPi  (cytosol)
   Genes: ENSFCAG00000035521 or ENSFCAG00000046056

20. HMR_4267, EC 2.7.7.1
   ATP + H+ + nicotinamide D-ribonucleotide => NAD+ + PPi  (mitochondria)
   Genes: ENSFCAG00000003696 or ENSFCAG00000035521 or ENSFCAG00000046056

21. HMR_4268, EC 2.7.1.23
   ATP + NAD+ => ADP + H+ + NADP+  (mitochondria)
   Genes: ENSFCAG00000029498 or ENSFCAG00000030898
   Evidence: PMID 11594753

22. HMR_4269, EC 2.7.1.23
   ATP + NAD+ => ADP + H+ + NADP+  (cytosol)
   Genes: ENSFCAG00000029498 or ENSFCAG00000030898
   Evidence: PMID 11594753

23. HMR_4270, EC 3.1.3.2
   H2O + NADP+ => NAD+ + Pi  (cytosol)
   Genes: ENSFCAG00000003175 or ENSFCAG00000007537 or ENSFCAG00000018727 or ENSFCAG00000022336 or ENSFCAG00000025430 or ENSFCAG00000035743 or ENSFCAG00000042335

24. HMR_4276, EC 2.7.7.1
   ATP + H+ + nicotinate ribonucleotide <=> deamido-NAD + PPi  (nucleus)
   Genes: ENSFCAG00000003696

25. HMR_4278, EC 6.3.5.1
   ATP + deamido-NAD + NH3 => AMP + NAD+ + PPi  (nucleus)
   Genes: ENSFCAG00000004116

26. HMR_4279, EC 2.7.1.23
   ATP + NAD+ => ADP + H+ + NADP+  (nucleus)
   Genes: ENSFCAG00000029498 or ENSFCAG00000030898
   Evidence: PMID 11594753

27. HMR_7142, EC 3.2.2.5
   H2O + NAD+ => ADP-ribose + H+ + nicotinamide  (extracellular)
   Genes: ENSFCAG00000011131 or ENSFCAG00000044616

28. HMR_7143, EC 3.2.2.5
   H2O + NAD+ => ADP-ribose + H+ + nicotinamide  (cytosol)
   Genes: ENSFCAG00000011131 or ENSFCAG00000044616

29. HMR_7623, EC 2.4.2.31
   [protein]-L-arginine + NAD+ => [protein]-omega-N-(ADP-D-ribosyl)-L-arginine + H+ + nicotinamide  (cytosol)
   Genes: ENSFCAG00000014140 or ENSFCAG00000027376 or ENSFCAG00000027949 or ENSFCAG00000031739 or ENSFCAG00000031838

30. HMR_7625, EC 2.4.2.31
   [protein]-L-arginine + H2O + NAD+ => [protein] + H+ + N(omega)-(ADP-D-ribosyl)-L-arginine + nicotinamide  (cytosol)
   Genes: ENSFCAG00000014140 or ENSFCAG00000027376 or ENSFCAG00000027949 or ENSFCAG00000031739 or ENSFCAG00000031838

31. HMR_7627, EC 3.2.2.5
   H2O + NADP+ => ADP-ribose-2-phosphate + H+ + nicotinamide  (cytosol)
   Genes: ENSFCAG00000011131 or ENSFCAG00000044616

32. HMR_8788, EC 3.2.2.5
   H2O + NADP+ => ADP-ribose-2-phosphate + H+ + nicotinamide  (extracellular)
   Genes: ENSFCAG00000011131 or ENSFCAG00000044616

33. HMR_8790, EC 2.7.7.1
   ATP + H+ + nicotinamide D-ribonucleotide => NAD+ + PPi  (nucleus)
   Genes: ENSFCAG00000003696

34. Nicotinate-Nucleotide Adenylyltransferase, Mitochondrial (NNATm), EC 2.7.7.18
   ATP + H+ + nicotinate ribonucleotide => PPi + deamido-NAD  (mitochondria)
   Genes: ENSFCAG00000046056
   Evidence: PMID 12574164

Genes: ENSFCAG00000003976, ENSFCAG00000027219, ENSFCAG00000006443, ENSFCAG00000024309, ENSFCAG00000033687, ENSFCAG00000037586, ENSFCAG00000042605, ENSFCAG00000000276, ENSFCAG00000024436, ENSFCAG00000006025, ENSFCAG00000006909, ENSFCAG00000007025, ENSFCAG00000007537, ENSFCAG00000010773, ENSFCAG00000013705, ENSFCAG00000023499, ENSFCAG00000033451, ENSFCAG00000037840, ENSFCAG00000042125, ENSFCAG00000035848, ENSFCAG00000001037, ENSFCAG00000013687, ENSFCAG00000014130, ENSFCAG00000029427, ENSFCAG00000003696, ENSFCAG00000035521, ENSFCAG00000046056, ENSFCAG00000004116, ENSFCAG00000015639, ENSFCAG00000029498, ENSFCAG00000030898, ENSFCAG00000003175, ENSFCAG00000018727, ENSFCAG00000022336, ENSFCAG00000025430, ENSFCAG00000035743, ENSFCAG00000042335, ENSFCAG00000006934, ENSFCAG00000011131, ENSFCAG00000044616, ENSFCAG00000014140, ENSFCAG00000027376, ENSFCAG00000027949, ENSFCAG00000031739, ENSFCAG00000031838